# Monobactam biosynthesis - Thermotoga maritima MSB8
KEGG pathway tmm00261
Organism: Thermotoga maritima MSB8 (Prokaryotes > Bacteria > Thermotogota > Thermotoga)
The steps and any description are KEGG's general ones. This genome's genes are matched to them by orthology.
Class: Metabolism > Biosynthesis of other secondary metabolites

[Reactions]
L-Aspartate => 4-Phospho-L-aspartate. ATP + L-Aspartate <=> ADP + 4-Phospho-L-aspartate (R00480, EC 2.7.2.4). Catalysed by aspartate kinase: Tmari_1526; bifunctional aspartokinase / homoserine dehydrogenase 1: Tmari_0544.
Pyruvate + L-Aspartate 4-semialdehyde => (2S,4S)-4-Hydroxy-2,3,4,5-tetrahydrodipicolinate. L-Aspartate 4-semialdehyde + Pyruvate <=> (2S,4S)-4-Hydroxy-2,3,4,5-tetrahydrodipicolinate + H2O (R10147, EC 4.3.3.7). Catalysed by 4-hydroxy-tetrahydrodipicolinate synthase: Tmari_1529.
(2S,4S)-4-Hydroxy-2,3,4,5-tetrahydrodipicolinate => 2,3,4,5-Tetrahydrodipicolinate. 2,3,4,5-Tetrahydrodipicolinate + NAD+ + H2O <=> (2S,4S)-4-Hydroxy-2,3,4,5-tetrahydrodipicolinate + NADH + H+ (R04198, EC 1.17.1.8). Catalysed by 4-hydroxy-tetrahydrodipicolinate reductase: Tmari_1528.
(2S,4S)-4-Hydroxy-2,3,4,5-tetrahydrodipicolinate => 2,3,4,5-Tetrahydrodipicolinate. 2,3,4,5-Tetrahydrodipicolinate + NADP+ + H2O <=> (2S,4S)-4-Hydroxy-2,3,4,5-tetrahydrodipicolinate + NADPH + H+ (R04199, EC 1.17.1.8). Catalysed by 4-hydroxy-tetrahydrodipicolinate reductase: Tmari_1528.

[Other genes on the map]
Tmari_1531: Aspartate-semialdehyde dehydrogenase [K00133; EC 1.2.1.11]
